Glycolysis in Photorhabdus thracensis

Class: Carbohydrate degradation. Proteins placed by automatic annotation (unreviewed entries).

Sub-pathway: D-glyceraldehyde 3-phosphate and glycerone phosphate from D-glucose
Step 2 of 4: glucose-6-phosphate isomerase (EC 5.3.1.9). Genes: pgi (VY86_05565, A0A0F7LLX3)
  alpha-D-glucose 6-phosphate = beta-D-fructose 6-phosphate [RHEA:11816]
Step 3 of 4: 6-phosphofructokinase (EC 2.7.1.11). Genes: pfkA (VY86_07225, A0A0F7LJ70)
  beta-D-fructose 6-phosphate + ATP = beta-D-fructose 1,6-bisphosphate + ADP + H(+) [RHEA:16109]
Step 4 of 4: fructose-bisphosphate aldolase (EC 4.1.2.13). Genes: VY86_02670 (A0A0F7LJY3)
  beta-D-fructose 1,6-bisphosphate = D-glyceraldehyde 3-phosphate + dihydroxyacetone phosphate [RHEA:14729]

Sub-pathway: D-glyceraldehyde 3-phosphate from glycerone phosphate
Step 1 of 1: triose-phosphate isomerase (EC 5.3.1.1). Genes: tpiA (VY86_07215, A0A0F7LMZ2)
  D-glyceraldehyde 3-phosphate = dihydroxyacetone phosphate [RHEA:18585]

Sub-pathway: pyruvate from D-glyceraldehyde 3-phosphate
Step 2 of 5: phosphoglycerate kinase (EC 2.7.2.3). Genes: pgk (VY86_02665, A0A0F7LKM5)
  (2R)-3-phosphoglycerate + ATP = (2R)-3-phospho-glyceroyl phosphate + ADP [RHEA:14801]
Step 3 of 5: phosphoglycerate mutase (2,3-diphosphoglycerate-dependent) (EC 5.4.2.11); phosphoglycerate mutase (2,3-diphosphoglycerate-independent) (EC 5.4.2.12). Genes: gpmB (VY86_05345, A0A0F7LLE9), gpmA (VY86_14315, A0A0F7LRC7)
  (2R)-2-phosphoglycerate = (2R)-3-phosphoglycerate [RHEA:15901]
Step 4 of 5: phosphopyruvate hydratase (EC 4.2.1.11). Genes: eno (VY86_03880, A0A0F7LLA3)
  (2R)-2-phosphoglycerate = phosphoenolpyruvate + H2O [RHEA:10164]
Step 5 of 5: pyruvate kinase (EC 2.7.1.40). Genes: VY86_18470 (A0A0F7LR39), VY86_20355 (A0A0F7LU72)
  pyruvate + ATP = phosphoenolpyruvate + ADP + H(+) [RHEA:18157]
